Fatty acid beta-oxidation in Harpegnathos saltator

Class: Lipid metabolism. Proteins placed by automatic annotation (unreviewed entries).

Member: carnitine O-palmitoyltransferase (EC 2.3.1.21). Genes: EAI_10336 (E2C1R4)
  (R)-carnitine + hexadecanoyl-CoA = O-hexadecanoyl-(R)-carnitine + CoA [RHEA:12661]
Member: enoyl-CoA hydratase (EC 4.2.1.17); 3-hydroxyacyl-CoA dehydrogenase (EC 1.1.1.35); long-chain-3-hydroxyacyl-CoA dehydrogenase (EC 1.1.1.211). Genes: EAI_14978 (E2C2R4)
  a (3S)-3-hydroxyacyl-CoA = a (2E)-enoyl-CoA + H2O [RHEA:16105]
  a (3S)-3-hydroxyacyl-CoA + NAD(+) = a 3-oxoacyl-CoA + NADH + H(+) [RHEA:22432]
  a 4-saturated-(3S)-3-hydroxyacyl-CoA = a (3E)-enoyl-CoA + H2O [RHEA:20724]
  (3S)-hydroxyhexadecanoyl-CoA + NAD(+) = 3-oxohexadecanoyl-CoA + NADH + H(+) [RHEA:31159]
  (3S)-hydroxydecanoyl-CoA + NAD(+) = 3-oxodecanoyl-CoA + NADH + H(+) [RHEA:31187]
  (3S)-hydroxyoctanoyl-CoA + NAD(+) = 3-oxooctanoyl-CoA + NADH + H(+) [RHEA:31195]
  (3S)-hydroxyhexadecanoyl-CoA = (2E)-hexadecenoyl-CoA + H2O [RHEA:31163]
  (3S)-hydroxyoctanoyl-CoA = (2E)-octenoyl-CoA + H2O [RHEA:31199]
  (3S)-3-hydroxydodecanoyl-CoA + NAD(+) = 3-oxododecanoyl-CoA + NADH + H(+) [RHEA:31179]
  (3S)-hydroxytetradecanoyl-CoA + NAD(+) = 3-oxotetradecanoyl-CoA + NADH + H(+) [RHEA:31167]
  (3S)-3-hydroxydodecanoyl-CoA = (2E)-dodecenoyl-CoA + H2O [RHEA:31075]
  a long-chain (3S)-3-hydroxy fatty acyl-CoA + NAD(+) = a long-chain 3-oxo-fatty acyl-CoA + NADH + H(+) [RHEA:52656]
  1'-[1,2-di-(9Z,12Z-octadecadienoyl)-sn-glycero-3-phospho]-3'-[1-(9Z,12Z-octadecadienoyl)-sn-glycero-3-phospho]-glycerol + hexadecanoyl-CoA = 1'-[1,2-di-(9Z,12Z-octadecadienoyl)-sn-glycero-3-phospho]-3'-[1-(9Z,12Z-octadecadienoyl)-2-hexadecanoyl-sn-glycero-3-phospho]-glycerol + CoA [RHEA:43680]
  1'-[1,2-di-(9Z,12Z-octadecadienoyl)-sn-glycero-3-phospho]-3'-[1-(9Z,12Z-octadecadienoyl)-sn-glycero-3-phospho]-glycerol + (9Z,12Z)-octadecadienoyl-CoA = 1',3'-bis-[1,2-di-(9Z,12Z-octadecadienoyl)-sn-glycero-3-phospho]-glycerol + CoA [RHEA:43672]
  1'-[1,2-di-(9Z,12Z-octadecadienoyl)-sn-glycero-3-phospho]-3'-[1-(9Z,12Z-octadecadienoyl)-sn-glycero-3-phospho]-glycerol + (9Z)-octadecenoyl-CoA = 1'-[1,2-di-(9Z,12Z-octadecadienoyl)-sn-glycero-3-phospho]-3'-[1-(9Z,12Z-octadecadienoyl)-2-(9Z-octadecenoyl)-sn-glycero-3-phospho]-glycerol + CoA [RHEA:43676]
Member. Genes: EAI_03926 (E2C4E2)
  4,8-dimethylnonanoyl-CoA + (R)-carnitine = O-4,8-dimethylnonanoyl-(R)-carnitine + CoA [RHEA:44860]
Member. Genes: EAI_12422 (E2C9X1)
  (3E,5Z)-octadienoyl-CoA = (2E,4E)-octadienoyl-CoA [RHEA:45244]
  (3E,5Z,8Z,11Z,14Z)-eicosapentaenoyl-CoA = (2E,4E,8Z,11Z,14Z)-eicosapentaenoyl-CoA [RHEA:45224]
Other members. Genes: EAI_04290 (E2BZ59), EAI_08733 (E2C7G7)
